L-leucine biosynthesis in Tepidicella xavieri

Class: Amino-acid biosynthesis. Proteins placed by automatic annotation (unreviewed entries).

Sub-pathway: L-leucine from 3-methyl-2-oxobutanoate
Step 1 of 4: 2-isopropylmalate synthase (EC 2.3.3.13). Genes: leuA (DFR43_10851, A0A4R6UDE9)
  3-methyl-2-oxobutanoate + acetyl-CoA + H2O = (2S)-2-isopropylmalate + CoA + H(+) [RHEA:21524]
Step 2 of 4: 3-isopropylmalate dehydratase (EC 4.2.1.33). Genes: leuD (DFR43_10979, A0A4R6UBY8), leuC (DFR43_10977, A0A4V3D639)
  (2R,3S)-3-isopropylmalate = (2S)-2-isopropylmalate [RHEA:32287]
Step 3 of 4: 3-isopropylmalate dehydrogenase (EC 1.1.1.85). Genes: leuB (DFR43_10980, A0A4R6U7J2)
  (2R,3S)-3-isopropylmalate + NAD(+) = 4-methyl-2-oxopentanoate + CO2 + NADH [RHEA:32271]
Step 4 of 4: branched-chain-amino-acid transaminase (EC 2.6.1.42). Genes: ilvE (DFR43_11249, A0A4R6U6U4)
  L-leucine + 2-oxoglutarate = 4-methyl-2-oxopentanoate + L-glutamate [RHEA:18321]
  L-valine + 2-oxoglutarate = 3-methyl-2-oxobutanoate + L-glutamate [RHEA:24813]
  L-isoleucine + 2-oxoglutarate = (S)-3-methyl-2-oxopentanoate + L-glutamate [RHEA:24801]
